Gut microbiome atlas model msp_0638: Glycine, serine and threonine metabolism
Organism: Enteroscipio rubneri (metagenomic species pangenome msp_0638)
13 reactions.
The model file names no subsystems; reactions are grouped by the subsystem or pathway that their identifiers have in BiGG, VMH, KEGG or MetaCyc, so a group may be only a fragment of its pathway.

reaction | equation | compartment | EC | gene rule | PMID
ATP:L-aspartate 4-phosphotransferase | ATP + L-Aspartate + H+ <-> ADP + 4-Phospho-L-aspartate | cytosol | 2.7.2.4 | - | -
L-Aspartate-4-semialdehyde:NADP+ oxidoreductase (phosphorylating) | NADP + Phosphate + L-Aspartate4-semialdehyde <-> NADPH + 4-Phospho-L-aspartate | cytosol | 1.2.1.11 | - | -
L-O-Phosphoserine phosphohydrolase | H2O + phosphoserine -> Phosphate + L-Serine + H+ | cytosol | 3.1.3.3 | - | -
L-serine ammonia-lyase | L-Serine -> NH3 + Pyruvate | cytosol | 4.2.1.13, 4.3.1.15, 4.3.1.17, 4.3.1.19 | - | -
5,10-Methylenetetrahydrofolate:glycine hydroxymethyltransferase | H2O + Glycine + 5-10-Methylenetetrahydrofolate <-> L-Serine + Tetrahydrofolate | cytosol | 2.1.2.1 | - | -
Sarcosine:oxygen oxidoreductase (demethylating) | H2O + O2 + Sarcosine -> H2O2 + Glycine + Formaldehyde | cytosol | 1.5.3.1 | - | -
L-Arginine:glycine amidinotransferase | Glycine + L-Arginine <-> Ornithine + Glycocyamine | cytosol | 2.1.4.1 | - | -
L-Threonine:NAD+ oxidoreductase | NADH + H+ + L-2-Amino-acetoacetate -> NAD + L-Threonine | cytosol | 1.1.1.103 | - | -
ATP:L-homoserine O-phosphotransferase | ATP + L-Homoserine -> ADP + O-Phospho-L-homoserine | cytosol | 2.7.1.39 | - | -
O-Phospho-L-homoserine phospho-lyase (adding water) | H2O + O-Phospho-L-homoserine -> Phosphate + H+ + L-Threonine | cytosol | 4.2.3.1, 4.2.99.2 | - | -
3-Phosphoserine:2-oxoglutarate aminotransferase | 2-Oxoglutarate + phosphoserine <-> L-Glutamate + 3-Phosphonooxypyruvate | cytosol | 2.6.1.52 | - | -
3-Phospho-D-glycerate:NAD+ 2-oxidoreductase | NADH + H+ + 3-Phosphonooxypyruvate -> NAD + 3-Phosphoglycerate | cytosol | 1.1.1.95 | - | -
dihydrolipoylprotein:NAD+ oxidoreductase | NAD + Dihydrolipolprotein <-> NADH + H+ + Lipoylprotein | cytosol | 1.8.1.4 | - | -